L-arginine biosynthesis in Aquibacillus halophilus

Class: Amino-acid biosynthesis. Proteins placed by automatic annotation (unreviewed entries).

Sub-pathway: N(2)-acetyl-L-ornithine from L-glutamate
Step 1 of 4: amino-acid N-acetyltransferase (EC 2.3.1.1); glutamate N-acetyltransferase (EC 2.3.1.35). Genes: argJ (GH741_16560, A0A6A8DMK7)
  L-glutamate + acetyl-CoA = N-acetyl-L-glutamate + CoA + H(+) [RHEA:24292]
  N(2)-acetyl-L-ornithine + L-glutamate = N-acetyl-L-glutamate + L-ornithine [RHEA:15349]
Step 2 of 4: acetylglutamate kinase (EC 2.7.2.8). Genes: argB (GH741_16555, A0A6A8DIH0)
  N-acetyl-L-glutamate + ATP = N-acetyl-L-glutamyl 5-phosphate + ADP [RHEA:14629]
Step 3 of 4: N-acetyl-gamma-glutamyl-phosphate reductase (EC 1.2.1.38). Genes: argC (GH741_16565, A0A6A8DEX6)
  N-acetyl-L-glutamate 5-semialdehyde + phosphate + NADP(+) = N-acetyl-L-glutamyl 5-phosphate + NADPH + H(+) [RHEA:21588]
Step 4 of 4: acetylornithine transaminase (EC 2.6.1.11). Genes: argD (GH741_16550, A0A6A8DEX7)
  N(2)-acetyl-L-ornithine + 2-oxoglutarate = N-acetyl-L-glutamate 5-semialdehyde + L-glutamate [RHEA:18049]

Sub-pathway: carbamoyl phosphate from bicarbonate
Step 1 of 1: carbamoyl-phosphate synthase (glutamine-hydrolyzing) (EC 6.3.5.5). Genes: carA (GH741_05810, A0A6A8DLR9), carA (GH741_13575, A0A6A8DR66)
  hydrogencarbonate + L-glutamine + 2 ATP + H2O = carbamoyl phosphate + L-glutamate + 2 ADP + phosphate + 2 H(+) [RHEA:18633]
  L-glutamine + H2O = L-glutamate + NH4(+) [RHEA:15889]
Step 1 of 1: carbamoyl-phosphate synthase (glutamine-hydrolyzing) (EC 6.3.5.5); carbamoyl-phosphate synthase (ammonia) (EC 6.3.4.16). Genes: carB (GH741_05815, A0A6A8D8W4), carB (GH741_13570, A0A6A8DIX3)
  hydrogencarbonate + L-glutamine + 2 ATP + H2O = carbamoyl phosphate + L-glutamate + 2 ADP + phosphate + 2 H(+) [RHEA:18633]
  hydrogencarbonate + NH4(+) + 2 ATP = carbamoyl phosphate + 2 ADP + phosphate + 2 H(+) [RHEA:18029]

Sub-pathway: L-arginine from L-ornithine and carbamoyl phosphate
Step 2 of 3: argininosuccinate synthase (EC 6.3.4.5). Genes: argG (GH741_13585, A0A6A8DDR1)
  L-citrulline + L-aspartate + ATP = 2-(N(omega)-L-arginino)succinate + AMP + diphosphate + H(+) [RHEA:10932]
Step 3 of 3: argininosuccinate lyase (EC 4.3.2.1). Genes: argH (GH741_13580, A0A6A8DDE2)
  2-(N(omega)-L-arginino)succinate = fumarate + L-arginine [RHEA:24020]

Not placed at a step:
Other members. Genes: argR (GH741_10840, A0A6A8DF76)
